AGORA2 Streptococcus timonensis CSUR P2915: Peptide metabolism
Organism: Streptococcus timonensis CSUR P2915
18 reactions and 2 genes.

- L-alanyl-L-aspartate + H2O ⇌ L-alanine + L-aspartate in the cytosol. Hydrolysis of L-alanyl-L-aspartate (EC 3.4.11.23), encoded by BQ2679_RS07785 or BQ2679_RS01545.
- L-alanyl-L-glutamine + H2O ⇌ L-alanine + L-glutamine in the cytosol. Hydrolysis of L-alanyl-L-glutamine (EC 3.4.11.23), encoded by BQ2679_RS07785 or BQ2679_RS01545.
- L-alanyl-L-glutamate + H2O ⇌ L-alanine + L-glutamate in the cytosol. Hydrolysis of L-alanyl-L-glutamate (EC 3.4.11.23), encoded by BQ2679_RS07785 or BQ2679_RS01545.
- L-alanylglycine + H2O ⇌ L-alanine + Glycine in the cytosol. Hydrolysis of L-alanylglycine (EC 3.4.11.23), encoded by BQ2679_RS07785 or BQ2679_RS01545.
- L-alanyl-L-histidine + H2O ⇌ L-alanine + L-histidine in the cytosol. Hydrolysis of L-alanyl-L-histidine (EC 3.4.11.23), encoded by BQ2679_RS07785 or BQ2679_RS01545.
- L-alanyl-L-leucine + H2O ⇌ L-alanine + L-leucine in the cytosol. Hydrolysis of L-alanyl-L-leucine (EC 3.4.11.23), encoded by BQ2679_RS07785 or BQ2679_RS01545.
- L-alanyl-L-threonine + H2O ⇌ L-alanine + L-threonine in the cytosol. Hydrolysis of L-alanyl-L-threonine (EC 3.4.11.23), encoded by BQ2679_RS07785 or BQ2679_RS01545.
- H2O + L-methionyl-L-alanine ⇌ L-alanine + L-methionine in the cytosol. Hydrolysis of L-methionyl-L-alanine (EC 3.4.11.23), encoded by BQ2679_RS07785 or BQ2679_RS01545.
- Glycyl-L-methionine + H2O ⇌ Glycine + L-methionine in the cytosol. Hydrolysis of Glycyl-L-methionine (EC 3.4.11.23), encoded by BQ2679_RS07785 or BQ2679_RS01545.
- Glycyl-L-asparagine + H2O ⇌ L-asparagine + Glycine in the cytosol. Hydrolysis of Glycyl-L-asparagine (EC 3.4.11.23), encoded by BQ2679_RS07785 or BQ2679_RS01545.
- Glycyl-L-aspartate + H2O ⇌ L-aspartate + Glycine in the cytosol. Hydrolysis of Glycyl-L-aspartate (EC 3.4.11.23), encoded by BQ2679_RS07785 or BQ2679_RS01545.
- Glycyl-L-glutamine + H2O ⇌ L-glutamine + Glycine in the cytosol. Hydrolysis of Glycyl-L-glutamine (EC 3.4.11.23), encoded by BQ2679_RS07785 or BQ2679_RS01545.
- Glycyl-L-glutamate + H2O ⇌ L-glutamate + Glycine in the cytosol. Hydrolysis of Glycyl-L-glutamate (EC 3.4.11.23), encoded by BQ2679_RS07785 or BQ2679_RS01545.
- Glycylleucine + H2O ⇌ Glycine + L-leucine in the cytosol. Hydrolysis of Glycylleucine (EC 3.4.11.2), encoded by BQ2679_RS07785 or BQ2679_RS01545.
- Glycylphenylalanine + H2O ⇌ Glycine + L-phenylalanine in the cytosol. Hydrolysis of Glycylphenylalanine (EC 3.4.11.2), encoded by BQ2679_RS07785 or BQ2679_RS01545.
- Glycylproline + H2O ⇌ Glycine + L-proline in the cytosol. Hydrolysis of Prolylglycine (EC 3.4.13.18), encoded by BQ2679_RS07785 or BQ2679_RS01545.
- Glycyl-L-tyrosine + H2O ⇌ Glycine + L-tyrosine in the cytosol. Hydrolysis of Glycyl-L-tyrosine (EC 3.4.11.23), encoded by BQ2679_RS07785 or BQ2679_RS01545.
- Gly-Cys + H2O → L-cysteine + Glycine in the cytosol. Gly-Cys aminopeptidase, encoded by BQ2679_RS07785 or BQ2679_RS01545.